Organism: Oryza sativa Kitaake
Source: MapMan bin assignment (PLAZA 5.0)

Genes assigned to this bin (1):
- OsKitaake02g182500

MapMan bin: Cellular respiration > oxidative phosphorylation > NADH dehydrogenase complex > non-core modules > component CAL
Identifier: 2.4.1.4.11
Parent bin: Cellular respiration > oxidative phosphorylation > NADH dehydrogenase complex > non-core modules
